AGORA2 Sphingosinicella microcystinivorans B9: Glycine, serine, alanine, and threonine metabolism
Organism: Sphingosinicella microcystinivorans B9
22 reactions and 34 genes.

1. aspartate kinase, irreversible (ASPKi)
   L-aspartate + ATP → 4-Phospho-L-aspartate + ADP  (cytosol)
   Genes: Sphingosinicella_microcystinivorans_B9__.RAST.CDS.3394

2. aspartate-semialdehyde dehydrogenase (ASAD), EC 1.2.1.11
   L-Aspartate 4-semialdehyde + NADP+ + phosphate ⇌ 4-Phospho-L-aspartate + H+ + NADPH  (cytosol)
   Genes: Sphingosinicella_microcystinivorans_B9__.RAST.CDS.3398 or Sphingosinicella_microcystinivorans_B9__.RAST.CDS.1281

3. choline dehydrogenase (CHOLD), EC 1.1.1.-, 1.1.1.1
   Choline + NAD+ → betaine aldehyde + H+ + NADH  (cytosol)
   Genes: Sphingosinicella_microcystinivorans_B9__.RAST.CDS.3311 or Sphingosinicella_microcystinivorans_B9__.RAST.CDS.2023 or Sphingosinicella_microcystinivorans_B9__.RAST.CDS.557 or Sphingosinicella_microcystinivorans_B9__.RAST.CDS.93

4. glycerate dehydrogenase (GLYD), EC 1.1.1.29
   H+ + 3-hydroxypyruvate + NADH ⇌ D-glycerate + NAD+  (cytosol)
   Genes: Sphingosinicella_microcystinivorans_B9__.RAST.CDS.1443

5. Glycerate dehydrogenase (NADP) (GLYDy), EC 1.1.1.79, 1.1.1.81
   H+ + 3-hydroxypyruvate + NADPH ⇌ D-glycerate + NADP+  (cytosol)
   Genes: Sphingosinicella_microcystinivorans_B9__.RAST.CDS.1443

6. homoserine dehydrogenase (NADH) (HSDx), EC 1.1.1.3
   L-homoserine + NAD+ ⇌ L-Aspartate 4-semialdehyde + H+ + NADH  (cytosol)
   Genes: Sphingosinicella_microcystinivorans_B9__.RAST.CDS.1988

7. homoserine dehydrogenase (NADPH) (HSDy), EC 1.1.1.3
   L-homoserine + NADP+ ⇌ L-Aspartate 4-semialdehyde + H+ + NADPH  (cytosol)
   Genes: Sphingosinicella_microcystinivorans_B9__.RAST.CDS.1988

8. homoserine kinase (HSK), EC 2.7.1.39
   ATP + L-homoserine → ADP + H+ + O-phosphonato-L-homoserine(2-)  (cytosol)
   Genes: Sphingosinicella_microcystinivorans_B9__.RAST.CDS.436

9. Threonine Synthase (THRS), EC 4.2.3.1
   H2O + O-phosphonato-L-homoserine(2-) → phosphate + L-threonine  (cytosol)
   Genes: Sphingosinicella_microcystinivorans_B9__.RAST.CDS.1176

10. Threonine Aldolase (THRAr), EC 4.1.2.5
   L-threonine ⇌ Acetaldehyde + Glycine  (cytosol)
   Genes: Sphingosinicella_microcystinivorans_B9__.RAST.CDS.517 or Sphingosinicella_microcystinivorans_B9__.RAST.CDS.974

11. 5-aminolevulinate synthase (ALAS), EC 2.3.1.37
   Glycine + H+ + Succinyl-CoA → 5-Amino-4-oxopentanoate + CO2 + CoA  (cytosol)
   Genes: Sphingosinicella_microcystinivorans_B9__.RAST.CDS.2283

12. glycine-cleavage complex (GCCa), EC 1.4.4.2
   Glycine + H+ + Lipoylprotein → S-Aminomethyldihydrolipoylprotein + CO2  (cytosol)
   Genes: Sphingosinicella_microcystinivorans_B9__.RAST.CDS.429 or Sphingosinicella_microcystinivorans_B9__.RAST.CDS.430

13. glycine cleavage complex (GCCb), EC 2.1.2.10
   S-Aminomethyldihydrolipoylprotein + 5,6,7,8-Tetrahydrofolate → Dihydrolipolprotein + 5,10-Methylenetetrahydrofolate + Ammonium  (cytosol)
   Genes: Sphingosinicella_microcystinivorans_B9__.RAST.CDS.433 and Sphingosinicella_microcystinivorans_B9__.RAST.CDS.432

14. glycine-cleavage complex (GCCc), EC 1.8.1.4
   Dihydrolipolprotein + NAD+ → H+ + Lipoylprotein + NADH  (cytosol)
   Genes: (unknown gene and Sphingosinicella_microcystinivorans_B9__.RAST.CDS.432) or (Sphingosinicella_microcystinivorans_B9__.RAST.CDS.432 and Sphingosinicella_microcystinivorans_B9__.RAST.CDS.430 and Sphingosinicella_microcystinivorans_B9__.RAST.CDS.429)

15. Glycine Hydroxymethyltransferase, Reversible (GHMT2r), EC 2.1.2.1
   L-serine + 5,6,7,8-Tetrahydrofolate ⇌ Glycine + H2O + 5,10-Methylenetetrahydrofolate  (cytosol)
   Genes: Sphingosinicella_microcystinivorans_B9__.RAST.CDS.2287 or Sphingosinicella_microcystinivorans_B9__.RAST.CDS.1870

16. glycine C-acetyltransferase (GLYAT), EC 2.3.1.29
   Acetyl-CoA + Glycine ⇌ L-2-amino-3-oxobutanoic acid + CoA  (cytosol)
   Genes: Sphingosinicella_microcystinivorans_B9__.RAST.CDS.2983

17. L-Threonine Deaminase (THRD_L), EC 4.3.1.19
   L-threonine → 2-Oxobutanoate + Ammonium  (cytosol)
   Genes: (Sphingosinicella_microcystinivorans_B9__.RAST.CDS.1694 or Sphingosinicella_microcystinivorans_B9__.RAST.CDS.2272) or Sphingosinicella_microcystinivorans_B9__.RAST.CDS.2173

18. 2-Oxobutanoate Dehydrogenase, Cytosolic (OBDHc)
   2-Oxobutanoate + CoA + NAD+ → CO2 + NADH + Propanoyl-CoA  (cytosol)

19. 3-Phospho-D-glycerateNAD+ 2-oxidoreductase (PGCDr), EC 1.1.1.95
   3-Phospho-D-glycerate + NAD+ ⇌ 3-phosphonatooxypyruvate(3-) + H+ + NADH  (cytosol)
   Genes: Sphingosinicella_microcystinivorans_B9__.RAST.CDS.1758 or Sphingosinicella_microcystinivorans_B9__.RAST.CDS.2238

20. Phosphoserine Transaminase (PSERT), EC 2.6.1.52
   3-phosphonatooxypyruvate(3-) + L-glutamate → 2-Oxoglutarate + O-Phospho-L-serine  (cytosol)
   Genes: Sphingosinicella_microcystinivorans_B9__.RAST.CDS.2239

21. Phosphoserine Phosphatase (L-Serine) (PSP_L), EC 3.1.3.3
   H2O + O-Phospho-L-serine → phosphate + L-serine  (cytosol)
   Genes: Sphingosinicella_microcystinivorans_B9__.RAST.CDS.2304

22. sarcosine oxidase (SARCOX), EC 1.5.3.1
   H2O + O2 + Sarcosine → formaldehyde + Glycine + Hydrogen peroxide  (cytosol)
   Genes: (Sphingosinicella_microcystinivorans_B9__.RAST.CDS.1873 or Sphingosinicella_microcystinivorans_B9__.RAST.CDS.3788) and (Sphingosinicella_microcystinivorans_B9__.RAST.CDS.439 or Sphingosinicella_microcystinivorans_B9__.RAST.CDS.1871 or Sphingosinicella_microcystinivorans_B9__.RAST.CDS.1653 or Sphingosinicella_microcystinivorans_B9__.RAST.CDS.3786)